CMP-3-deoxy-D-manno-octulosonate biosynthesis

Organism: Musa balbisiana
Source: MbalbisianaCyc enzyme list, placed on PMN pathways by enzyme name (computationally predicted pathway/genome database)

Identifier: PWY-1269
Synonyms: CMP-Kdo biosynthesis I
Pathway class: CMP-3-deoxy-D-manno-octulosonate Biosynthesis
Linked pathways: CMP-3-deoxy-β-D-manno-octulosonate -> Kdo transfer to lipid IVA I
Evidence in the reference record: experimental

Summary (from the reference record of this pathway):
This pathway is almost identical to CMP-KDO biosynthesis II (from D-arabinose 5-phosphate), were it not for the first step (D-arabinose 5-phosphate ← D-ribulose 5-phosphate) which has not been shown to exist in plants yet. The existence of a potential arabinose 5-phosphate isomerase has however been postulated, and a gene sharing sequence homology with the E. coli gene (kdsD) encoding this enzyme has been brought forward [PMID 15070398].

Reactions in order:
1. D-ribulose 5-phosphate => aldehydo-D-arabinose 5-phosphate (EC 5.3.1.13; DARAB5PISOM-RXN)
   enzyme: D-arabinose 5-phosphate isomerase, encoded by ITC1587_BCHR9_G26011, ITC1587_BCHR8_G22938
2. aldehydo-D-arabinose 5-phosphate <=> D-arabinofuranose 5-phosphate (RXN-16804; spontaneous)
3. D-arabinofuranose 5-phosphate + H2O + phosphoenolpyruvate => 3-deoxy-D-manno-octulosonate 8-phosphate + phosphate (EC 2.5.1.55; KDO-8PSYNTH-RXN)
   enzyme: 3-deoxy-D-manno-octulosonate 8-phosphate synthase, encoded by ITC1587_BCHR8_G24575
4. 3-deoxy-D-manno-octulosonate 8-phosphate + H2O => 3-deoxy-α-D-manno-2-octulosonate + phosphate (EC 3.1.3.45; KDO-8PPHOSPHAT-RXN)
   no enzyme is linked to this step in the database
5. 3-deoxy-α-D-manno-2-octulosonate + CTP => CMP-3-deoxy-β-D-manno-octulosonate + diphosphate (EC 2.7.7.38; CPM-KDOSYNTH-RXN)
   enzyme: 3-deoxy-manno-octulosonate cytidylyltransferase, encoded by ITC1587_BCHR6_G17621, ITC1587_BCHR4_G09084

Genes (5): ITC1587_BCHR9_G26011, ITC1587_BCHR8_G22938, ITC1587_BCHR8_G24575, ITC1587_BCHR6_G17621, ITC1587_BCHR4_G09084
